One subsystem of EMBL GEMs Mycobacterium malmesburyense WCM 7299, a genome-scale metabolic model of Mycobacterium malmesburyense WCM 7299: 9 reactions and 8 genes.
The model file names no subsystems; reactions are grouped by the subsystem or pathway that their identifiers have in BiGG, VMH, KEGG or MetaCyc, so a group may be only a fragment of its pathway.

reaction | equation | compartment | EC | gene rule | PMID
Glucose 6-phosphate dehydrogenase | D-Glucose 6-phosphate + NADP+ <=> 6-phospho-D-glucono-1,5-lactone + H+ + NADPH | cytosol | 1.1.1.49 | WP_090341698.1 | -
6-phosphogluconolactonase | 6-phospho-D-glucono-1,5-lactone + H2O => 6-Phospho-D-gluconate + H+ | cytosol | 3.1.1.31 | WP_090341696.1 | -
Phosphogluconate dehydrogenase | 6-Phospho-D-gluconate + NADP+ => CO2 + NADPH + D-Ribulose 5-phosphate | cytosol | 1.1.1.44 | WP_090342463.1 or WP_090346683.1 | -
Ribulose 5-phosphate 3-epimerase | D-Ribulose 5-phosphate <=> D-Xylulose 5-phosphate | cytosol | 5.1.3.1 | WP_090345636.1 | -
Transketolase | D-Erythrose 4-phosphate + D-Xylulose 5-phosphate <=> D-Fructose 6-phosphate + Glyceraldehyde 3-phosphate | cytosol | 2.2.1.1 | - | -
Transaldolase | Glyceraldehyde 3-phosphate + Sedoheptulose 7-phosphate <=> D-Erythrose 4-phosphate + D-Fructose 6-phosphate | cytosol | 2.2.1.2 | WP_090341700.1 | -
Sedoheptulose 1,7-bisphosphate D-glyceraldehyde-3-phosphate-lyase | Sedoheptulose 1,7-bisphosphate <=> Dihydroxyacetone phosphate + D-Erythrose 4-phosphate | cytosol | 4.1.2.13 | WP_090341933.1 | -
Ribose-5-phosphate isomerase | Alpha-D-Ribose 5-phosphate <=> D-Ribulose 5-phosphate | cytosol | 5.3.1.6 | WP_090339847.1 | -
Phosphofructokinase (s7p) | ATP + Sedoheptulose 7-phosphate => ADP + H+ + Sedoheptulose 1,7-bisphosphate | cytosol | 2.7.1.11 | - | -

Genes: WP_090341933.1, WP_090341698.1, WP_090342463.1, WP_090346683.1, WP_090341696.1, WP_090345636.1, WP_090339847.1, WP_090341700.1

Subsystem: Pentose phosphate pathway